L-phenylalanine biosynthesis in Veillonella dispar ATCC 17748

Class: Amino-acid biosynthesis. Proteins placed by automatic annotation (unreviewed entries).

Sub-pathway: phenylpyruvate from prephenate
Step 1 of 1: prephenate dehydratase (EC 4.2.1.51); chorismate mutase (EC 5.4.99.5). Genes: VEIDISOL_00286 (C4FNX8)
  prephenate + H(+) = 3-phenylpyruvate + CO2 + H2O [RHEA:21648]
  chorismate = prephenate [RHEA:13897]
